Organism: Cardamine hirsuta
Source: MapMan bin assignment (PLAZA 5.0)

Genes assigned to this bin (11):
CARHR202990 CARHR074360 CARHR088700 CARHR246200 CARHR098680 CARHR123720 CARHR111620 CARHR290900 CARHR221200 CARHR218280 CARHR033740

MapMan bin: Phytohormone action > signalling peptides > CRP (cysteine-rich-peptide) category > EPF/EPFL-peptide activity > EPF/EPFL-precursor polypeptide
Identifier: 11.10.2.3.1
Parent bin: Phytohormone action > signalling peptides > CRP (cysteine-rich-peptide) category > EPF/EPFL-peptide activity
